A KEGG organism pathway
Organism: Vreelandella alkaliphila (Prokaryotes > Bacteria > other Gammaproteobacteria > Vreelandella)
The steps and any description are KEGG's general ones. This genome's genes are matched to them by orthology.

Reaction sequence 1:
Step 1: Pyruvate + Thiamin diphosphate => 2-(alpha-Hydroxyethyl)thiamine diphosphate. Pyruvate + Thiamin diphosphate <=> 2-(alpha-Hydroxyethyl)thiamine diphosphate + CO2 (R00014, EC 1.2.4.1). Catalysed by pyruvate dehydrogenase E1 component: aceE (CUU95_09850), aceE (CUU95_17385).
Step 2: 2-(alpha-Hydroxyethyl)thiamine diphosphate + Enzyme N6-(lipoyl)lysine <=> [Dihydrolipoyllysine-residue acetyltransferase] S-acetyldihydrolipoyllysine + Thiamin diphosphate (R03270, EC 1.2.4.1). Catalysed by pyruvate dehydrogenase E1 component: aceE.
Step 3: [Dihydrolipoyllysine-residue acetyltransferase] S-acetyldihydrolipoyllysine <=> Acetyl-CoA + Enzyme N6-(dihydrolipoyl)lysine. Acetyl-CoA + Enzyme N6-(dihydrolipoyl)lysine <=> CoA + [Dihydrolipoyllysine-residue acetyltransferase] S-acetyldihydrolipoyllysine (R02569, EC 2.3.1.12). Catalysed by pyruvate dehydrogenase E2 component (dihydrolipoyllysine-residue acetyltransferase): aceF (CUU95_17390).
Alternative to steps 1-3: Pyruvate => Acetyl-CoA. Pyruvate + CoA + NAD+ <=> Acetyl-CoA + CO2 + NADH + H+ (R00209, EC 1.2.1.104). Catalysed by pyruvate dehydrogenase E1 component: aceE; dihydrolipoyl dehydrogenase: lpdA (CUU95_00930); pyruvate dehydrogenase E2 component (dihydrolipoyllysine-residue acetyltransferase): aceF.
Step 4: Enzyme N6-(dihydrolipoyl)lysine <=> Enzyme N6-(lipoyl)lysine. Enzyme N6-(dihydrolipoyl)lysine + NAD+ <=> Enzyme N6-(lipoyl)lysine + NADH + H+ (R07618, EC 1.8.1.4). Catalysed by dihydrolipoyl dehydrogenase: lpdA.

Reaction sequence 2:
Step 1: Acetyl-CoA <=> Acetyl phosphate. Acetyl-CoA + Orthophosphate <=> CoA + Acetyl phosphate (R00230, EC 2.3.1.8). Catalysed by phosphate acetyltransferase: CUU95_14610; phosphate acetyltransferase: CUU95_01470.
Step 2: Acetyl phosphate <=> Acetate. ATP + Acetate <=> ADP + Acetyl phosphate (R00315, EC 2.7.2.1). Catalysed by acetate kinase: CUU95_01465, CUU95_14615.

Reaction sequence 3:
Step 1: Phosphoenolpyruvate + CO2 => Oxaloacetate. Orthophosphate + Oxaloacetate <=> H2O + Phosphoenolpyruvate + CO2 (R00345, EC 4.1.1.31). Catalysed by phosphoenolpyruvate carboxylase: CUU95_13975.
Step 2: Oxaloacetate <=> (S)-Malate. (S)-Malate + NAD+ <=> Oxaloacetate + NADH + H+ (R00342, EC 1.1.1.37). Catalysed by malate dehydrogenase: CUU95_12395.

Further reactions:
(S)-Malate <=> Pyruvate + CO2. (S)-Malate + NADP+ <=> Pyruvate + CO2 + NADPH + H+ (R00216, EC 1.1.1.40). Catalysed by malate dehydrogenase (oxaloacetate-decarboxylating)(NADP+): CUU95_09595.
Pyruvate <=> Phosphoenolpyruvate. ATP + Pyruvate + H2O <=> AMP + Phosphoenolpyruvate + Orthophosphate (R00199, EC 2.7.9.2). Catalysed by pyruvate, water dikinase: CUU95_16110.
Phosphoenolpyruvate => Pyruvate. ATP + Pyruvate <=> ADP + Phosphoenolpyruvate (R00200, EC 2.7.1.40). Catalysed by pyruvate kinase: pyk (CUU95_10115), pyk (CUU95_17310).
Acetyl phosphate => Acetate. Acetyl phosphate + H2O <=> Acetate + Orthophosphate (R00317, EC 3.6.1.7). Catalysed by acylphosphatase: CUU95_15190.
Acetate <=> Acetyl adenylate. ATP + Acetate <=> Diphosphate + Acetyl adenylate (R00316, EC 6.2.1.1). Catalysed by acetyl-CoA synthetase: acs (CUU95_09890), CUU95_17775.
Acetyl adenylate <=> Acetyl-CoA. Acetyl adenylate + CoA <=> AMP + Acetyl-CoA (R00236, EC 6.2.1.1). Catalysed by acetyl-CoA synthetase: acs, CUU95_17775.
Acetyl-CoA => Acetoacetyl-CoA. 2 Acetyl-CoA <=> CoA + Acetoacetyl-CoA (R00238, EC 2.3.1.9). Catalysed by acetyl-CoA C-acetyltransferase: CUU95_04165, CUU95_17685, CUU95_17785.
Acetyl-CoA => (S)-Malate. (S)-Malate + CoA <=> Acetyl-CoA + H2O + Glyoxylate (R00472, EC 2.3.3.9). Catalysed by malate synthase: CUU95_06645.
(S)-Malate <=> Pyruvate. (S)-Malate + NAD+ <=> Pyruvate + CO2 + NADH + H+ (R00214, EC 1.1.1.38). Catalysed by malate dehydrogenase (oxaloacetate-decarboxylating): CUU95_09020.
Acetyl-CoA => Malonyl-CoA. ATP + Acetyl-CoA + HCO3- <=> ADP + Orthophosphate + Malonyl-CoA (R00742, EC 6.4.1.2). Catalysed by acetyl-CoA carboxylase, biotin carboxylase subunit: CUU95_07400, accC (CUU95_14720); acetyl-CoA carboxylase carboxyl transferase subunit alpha: CUU95_03315; acetyl-CoA carboxylase carboxyl transferase subunit beta: CUU95_16355; acetyl-CoA carboxylase biotin carboxyl carrier protein: CUU95_07395, accB (CUU95_14725).
Acetyl-CoA => alpha-Isopropylmalate. alpha-Isopropylmalate + CoA <=> Acetyl-CoA + 3-Methyl-2-oxobutanoic acid + H2O (R01213, EC 2.3.3.13). Catalysed by 2-isopropylmalate synthase: CUU95_10455, leuA (CUU95_13130).
(R)-Lactate <=> Pyruvate. (R)-Lactate + NAD+ <=> Pyruvate + NADH + H+ (R00704, EC 1.1.1.28). Catalysed by D-lactate dehydrogenase: CUU95_06615.
Oxaloacetate <=> Phosphoenolpyruvate. ATP + Oxaloacetate <=> ADP + Phosphoenolpyruvate + CO2 (R00341, EC 4.1.1.49). Catalysed by phosphoenolpyruvate carboxykinase (ATP): CUU95_12355.
Phosphoenolpyruvate => Pyruvate. Nucleoside triphosphate + Pyruvate <=> NDP + Phosphoenolpyruvate (R02320, EC 2.7.1.40). Catalysed by pyruvate kinase: pyk.
Oxaloacetate => Pyruvate. Oxaloacetate + 2 Sodium cation <=> Pyruvate + CO2 + 2 Sodium cation (R12212, EC 7.2.4.2). Catalysed by oxaloacetate decarboxylase (Na+ extruding) subunit alpha: oadA (CUU95_02355); oxaloacetate decarboxylase (Na+ extruding) subunit gamma: CUU95_02360; carboxybiotin decarboxylase: CUU95_02350.
(S)-Malate <=> Fumarate. (S)-Malate <=> Fumarate + H2O (R01082, EC 4.2.1.2). Catalysed by fumarate hydratase, class I: CUU95_15165; fumarate hydratase, class II: aspA (CUU95_16245).
(S)-Lactate => Pyruvate. (S)-Lactate + 2 Ferricytochrome c <=> Pyruvate + 2 Ferrocytochrome c + 2 H+ (R00196, EC 1.1.2.3). Catalysed by L-lactate dehydrogenase (cytochrome): lldD (CUU95_05535), lldD (CUU95_15495).
Ethanol <=> Acetaldehyde. Ethanol + NADP+ <=> Acetaldehyde + NADPH + H+ (R00746, EC 1.1.1.2). Catalysed by alcohol dehydrogenase (NADP+): CUU95_11435.
Acetaldehyde <=> Acetyl-CoA. Acetaldehyde + CoA + NAD+ <=> Acetyl-CoA + NADH + H+ (R00228, EC 1.2.1.10). Catalysed by acetaldehyde dehydrogenase: CUU95_03825.
Acetaldehyde <=> Acetate. Acetaldehyde + NAD+ + H2O <=> Acetate + NADH + H+ (R00710, EC 1.2.1.3). Catalysed by alcohol / (R,R)-butanediol / aldehyde dehydrogenase: CUU95_01410.
Acetaldehyde <=> Acetate. Acetaldehyde + NADP+ + H2O <=> Acetate + NADPH + H+ (R00711, EC 1.2.1.-). Catalysed by aldehyde dehydrogenase: CUU95_10205.
Ethanol <=> Acetaldehyde. Ethanol + NAD+ <=> Acetaldehyde + NADH + H+ (R00754, EC 1.1.1.1). Catalysed by S-(hydroxymethyl)glutathione dehydrogenase / alcohol dehydrogenase: CUU95_10650; alcohol dehydrogenase, propanol-preferring: CUU95_10210; alcohol / (R,R)-butanediol / aldehyde dehydrogenase: CUU95_01410.
(R)-S-Lactoylglutathione => (R)-Lactate. (R)-S-Lactoylglutathione + H2O <=> Glutathione + (R)-Lactate (R01736, EC 3.1.2.6). Catalysed by hydroxyacylglutathione hydrolase: gloB (CUU95_15660).
(R)-S-Lactoylglutathione <=> Methylglyoxal. (R)-S-Lactoylglutathione <=> Glutathione + Methylglyoxal (R02530, EC 4.4.1.5). Catalysed by lactoylglutathione lyase: CUU95_03260, gloA (CUU95_04795).
Ethanol <=> Acetaldehyde. Ethanol + 2 Ferricytochrome c <=> 2 Ferrocytochrome c + Acetaldehyde + 2 H+ (R05198, EC 1.1.2.8). Catalysed by alcohol dehydrogenase (cytochrome c): CUU95_08005.

Other genes on the map:
CUU95_10300: glyoxylate/hydroxypyruvate reductase
CUU95_09240: isomerase/hydrolase [K29029; EC 5.3.2.2]

This pathway is Pyruvate metabolism - Vreelandella alkaliphila.
KEGG pathway halk00620
Class: Metabolism > Carbohydrate metabolism

Modules complete in this genome:
Phosphate acetyltransferase-acetate kinase pathway, acetyl-CoA => acetate (M00579)
CAM (Crassulacean acid metabolism), dark (M00168)
Pyruvate oxidation, pyruvate => acetyl-CoA (M00307)
